Pathway: Butanoate metabolism - Campylobacter vulpis
KEGG pathway cvu00650
Organism: Campylobacter vulpis (Prokaryotes > Bacteria > Campylobacterota > Campylobacter)
Derived from the reference map by orthology, which does not show that the pathway is active here.
Only part of this genome's gene assignments is listed here.
Class: Metabolism > Carbohydrate metabolism

[Reactions]
  Acetyl-CoA <=> Acetoacetyl-CoA. 2 Acetyl-CoA <=> CoA + Acetoacetyl-CoA (R00238, EC 2.3.1.9). Catalysed by acetyl-CoA C-acetyltransferase: CVULP_0568.
  Acetoacetate <=> Acetoacetyl-CoA. Succinyl-CoA + Acetoacetate <=> Succinate + Acetoacetyl-CoA (R00410, EC 2.8.3.5). Catalysed by 3-oxoacid CoA-transferase subunit A: CVULP_0569; 3-oxoacid CoA-transferase subunit B: CVULP_0570.
  Succinate <=> Fumarate. Quinone + Succinate <=> Hydroquinone + Fumarate (R02164, EC 1.3.5.1). Catalysed by succinate dehydrogenase flavoprotein subunit: frdA (CVULP_0599); succinate dehydrogenase iron-sulfur subunit: frdB (CVULP_0600); succinate dehydrogenase subunit C: frdC (CVULP_0598).
  Pyruvate => Acetyl-CoA. 2 Reduced ferredoxin + Acetyl-CoA + CO2 + 2 H+ <=> 2 Oxidized ferredoxin + Pyruvate + CoA (R01196, EC 1.2.7.1, 1.2.7.11). Catalysed by 2-oxoglutarate/2-oxoacid ferredoxin oxidoreductase subunit alpha: oorA (CVULP_0849); 2-oxoglutarate/2-oxoacid ferredoxin oxidoreductase subunit beta: oorB (CVULP_0848); pyruvate-ferredoxin/flavodoxin oxidoreductase: por (CVULP_0145).
